Organism: Cucumis sativus L.
Source: MapMan bin assignment (PLAZA 5.0)

Genes assigned to this bin (1):
- CsaV3_4G009920

MapMan bin: Vesicle trafficking > endocytic trafficking > Retromer-mediated protein recycling > BLOC-1 regulatory complex > component BLOS2
Identifier: 22.4.2.4.2
Parent bin: Vesicle trafficking > endocytic trafficking > Retromer-mediated protein recycling > BLOC-1 regulatory complex
